Organism: Roseicella aquatilis. Proteins placed by automatic annotation (unreviewed entries).

Sub-pathway: 1,4-dihydroxy-2-naphthoate from chorismate
Step 6 of 7: 1,4-dihydroxy-2-naphthoyl-CoA synthase (EC 4.1.3.36). Genes: badI (EXY23_24775, A0A4R4D4P8)
  2-succinylbenzoyl-CoA + H(+) = 1,4-dihydroxy-2-naphthoyl-CoA + H2O [RHEA:26562]

Pathway: 1,4-dihydroxy-2-naphthoate biosynthesis (quinol/quinone metabolism) in Roseicella aquatilis.
